Exchange and demand reactions in Sphaerochaeta sp. Phil3 (metagenomic species pangenome msp_1169c)
Subsystem of Gut microbiome atlas model msp_1169c, a genome-scale metabolic model of Sphaerochaeta sp. Phil3 (metagenomic species pangenome msp_1169c). It holds 127 reactions.

Boundary reactions, boundary, both ways: Cl-; Cu2+; Mg; Ca2+; H2O; H2; Fe2+; fe3; L-Alanine; L-Arginine; L-Asparagine; L-Aspartate; L-Cysteine; L-Glutamate; L-Glutamine; L-Histidine; L-Isoleucine; L-Leucine; L-Lysine; L-Methionine; L-Phenylalanine; L-Threonine; L-Tryptophan; L-Tyrosine; L-Valine; Glycine; L-Proline; Mn2+; Co2+; Folate; H+; Zn2+; L-Serine.
Boundary reactions, boundary, closed by default: Sulfate; NH3; O2; H2S; Amylotriose; BIOT; Cytidine; Cytosine; D-Alanine; Deoxyguanosine; Deoxyinosine; Deoxyuridine; D-Serine; GLUM; Glycerol; GSH; Guanine; Homocysteine; L-Inositol; Ornithine; PPi; XAN; 5'-Deoxyadenosine; BET; Calomide; Cbl; Citrate; Cys-Gly; Maltohexaose; Methanol; N-Acetyl-D-glucosamine; Putrescine; Sorbitol; Spermidine; Taurine; Thiamin; Oxidized glutathione; Adenine; Nicotinamide; 4-Hydroxybenzoate; Nitrate; N-Acetyl-D-mannosamine; Siroheme; Menaquinone 7; 2-Demethylmenaquinone 8; Menaquinone 8; Ubiquinone-8; Nicotinamide ribonucleotide; Arabinan; Amylose; Melitose; H2O2; NO; Sulfite.
Boundary reactions, boundary, leaves the system: Biomass; Butyrate; D-Lactate; Ethanol; Formate; Propionate; CO2; Acetate; Succinate; (S,S)-2,3-Butanediol; Acetaldehyde; Choline; Acetoacetate; Fumarate; Isovaleric acid.
Boundary reactions, boundary, enters the system: Phosphate; D-Glucose; Adenosine; AMP; Deoxyadenosine; D-Ribose; Heme; HYXN; Inosine; LACT; L-Arabinose; Maltose; Niacin; Pyridoxal; Riboflavin; Sucrose; Thyminose; Uracil; Uridine; PAN; D-Fructose; D-Mannose; beta D-Galactose; Starch; Melibiose.